CDP-diacylglycerol biosynthesis in Roseivivax halodurans JCM 10272

Class: Phospholipid metabolism. Proteins placed by automatic annotation (unreviewed entries).

Sub-pathway: CDP-diacylglycerol from sn-glycerol 3-phosphate
Step 1 of 3: glycerol-3-phosphate 1-O-acyltransferase (EC 2.3.1.15). Genes: OCH239_17575 (X7EGP4)
  sn-glycerol 3-phosphate + an acyl-CoA = a 1-acyl-sn-glycero-3-phosphate + CoA [RHEA:15325]
Step 3 of 3: phosphatidate cytidylyltransferase (EC 2.7.7.41). Genes: OCH239_02025 (X7EL52)
  a 1,2-diacyl-sn-glycero-3-phosphate + CTP + H(+) = a CDP-1,2-diacyl-sn-glycerol + diphosphate [RHEA:16229]
